One subsystem of IMPORTMODELS (hanpo-GEM), a genome-scale metabolic model of Rhodotorula toruloides: 20 reactions and 14 genes.

reaction | equation | compartment | EC | gene rule | PMID
aldehyde dehydrogenase (3-aminopropanal, NAD) | 3-aminopropanal + H2O + NAD => beta-alanine + 2 H+ + NADH | cytoplasm | 1.2.1.3 | RHTO0S_21e01882g or RHTO_04310 or RHTO_04425 or RHTO_05680 or RHTO_05838 | -
aldehyde dehydrogenase (acetaldehyde, NADP) | acetaldehyde + H2O + NADP(+) => acetate + 2 H+ + NADPH | cytoplasm | 1.2.1.4 | RHTO_04310 or RHTO_04425 or RHTO_05838 | -
aldehyde dehydrogenase (acetylaldehyde, NAD) | acetaldehyde + H2O + NAD => acetate + 2 H+ + NADH | mitochondrion | 1.2.1.5 | RHTO_02062 or RHTO_04310 or RHTO_04425 or RHTO_05838 | -
aldehyde dehydrogenase (acetylaldehyde, NADP) | acetaldehyde + H2O + NADP(+) => acetate + 2 H+ + NADPH | mitochondrion | 1.2.1.5 | RHTO_02062 or RHTO_04310 or RHTO_04425 or RHTO_05838 | -
aldehyde dehydrogenase (indole-3-acetaldehyde, NAD) | H2O + indol-3-ylacetaldehyde + NAD => 2 H+ + indole-3-acetate + NADH | mitochondrion | 1.2.1.5 | RHTO_02062 or RHTO_04310 or RHTO_04425 or RHTO_05838 | -
aldehyde dehydrogenase (indole-3-acetaldehyde, NADP) | H2O + indol-3-ylacetaldehyde + NADP(+) => 2 H+ + indole-3-acetate + NADPH | cytoplasm | 1.2.1.4 | RHTO_04310 or RHTO_04425 or RHTO_05838 | -
aldehyde dehydrogenase (indole-3-acetaldehyde, NADP) | H2O + indol-3-ylacetaldehyde + NADP(+) => 2 H+ + indole-3-acetate + NADPH | mitochondrion | 1.2.1.5 | RHTO_02062 or RHTO_04310 or RHTO_04425 or RHTO_05838 | -
aldehyde dehydrogenase (phenylacetaldehyde, NAD) | H2O + NAD + phenylacetaldehyde => 2 H+ + NADH + phenylacetic acid | cytoplasm | 1.2.1.3 | RHTO_04310 or RHTO_04425 or RHTO_05838 | -
Aminobutyraldehyde dehydrogenase | 4-aminobutanal + H2O + NAD => gamma-aminobutyrate + 2 H+ + NADH | mitochondrion | 1.2.1.5 | RHTO_02062 or RHTO_04310 or RHTO_04425 or RHTO_05838 | -
ATP phosphoribosyltransferase | ATP + PRPP => 5-phosphoribosyl-ATP + diphosphate | cytoplasm | 2.4.2.17 | RHTO_07750 | -
phosphoribosyl-ATP pyrophosphatase | 5-phosphoribosyl-ATP + H2O => 1-(5-phosphoribosyl)-5'-AMP + diphosphate + H+ | cytoplasm | 1.1.1.23, 3.5.4.19, 3.6.1.31 | RHTO_00514 or RHTO_00518 | -
phosphoribosyl-AMP cyclohydrolase | 1-(5-phosphoribosyl)-5'-AMP + H2O => 1-(5-phospho-D-ribosyl)-5-[(5-phospho-D-ribosylamino)methylideneamino]imidazole-4-carboxamide | cytoplasm | 1.1.1.23, 3.5.4.19, 3.6.1.31 | RHTO_00514 or RHTO_00518 | -
1-(5-phosphoribosyl)-5-[(5-phosphoribosylamino)methylideneamino)imidazole-4-carboxamide isomerase | 1-(5-phospho-D-ribosyl)-5-[(5-phospho-D-ribosylamino)methylideneamino]imidazole-4-carboxamide => 5-[(5-phospho-1-deoxy-D-ribulos-1-ylamino)methylideneamino]-1-(5-phospho-D-ribosyl)imidazole-4-carboxamide | cytoplasm | 5.3.1.16 | RHTO_00551 | -
Imidazole-glycerol-3-phosphate synthase | 5-[(5-phospho-1-deoxy-D-ribulos-1-ylamino)methylideneamino]-1-(5-phospho-D-ribosyl)imidazole-4-carboxamide + L-glutamine => AICAR + D-erythro-1-(imidazol-4-yl)glycerol 3-phosphate + H+ + L-glutamate | cytoplasm | 2.4.2.-, 4.1.3.- | RHTO_00280 | -
imidazoleglycerol-phosphate dehydratase | D-erythro-1-(imidazol-4-yl)glycerol 3-phosphate => 3-(imidazol-4-yl)-2-oxopropyl dihydrogen phosphate + H2O | cytoplasm | 4.2.1.19 | RHTO_02077 | -
histidinol-phosphate transaminase | 3-(imidazol-4-yl)-2-oxopropyl dihydrogen phosphate + L-glutamate => 2-oxoglutarate + L-histidinol phosphate | cytoplasm | 2.6.1.9 | RHTO_06254 | -
histidinol-phosphatase | H2O + L-histidinol phosphate => L-histidinol + phosphate | cytoplasm | 3.1.3.15 | RHTO_06924 | -
histidinol dehydrogenase | H2O + L-histidinol + 2 NAD => 3 H+ + L-histidine + 2 NADH | cytoplasm | 1.1.1.23, 3.5.4.19, 3.6.1.31 | RHTO_00514 or RHTO_00518 | -
acetaldehyde dehydrogenase | acetaldehyde + H2O + NAD => acetate + H+ + NADH | cytoplasm | 1.2.1.3 | RHTO0S_21e01882g or RHTO_02062 or RHTO_04310 or RHTO_04425 or RHTO_05680 or RHTO_05838 | -
raffinose invertase | raffinose => D-fructose + melibiose | extracellular | 5.3.1.16 | RHTO_00551 | -

Genes: RHTO_00551, RHTO0S_21e01882g, RHTO_04310, RHTO_04425, RHTO_05680, RHTO_05838, RHTO_02062, RHTO_07750, RHTO_00514, RHTO_00518, RHTO_06924, RHTO_06254, RHTO_00280, RHTO_02077

Subsystem: Histidine metabolism